A KEGG organism pathway
Organism: Serratia inhibens (Prokaryotes > Bacteria > Enterobacteria > Serratia)
The steps and any description are KEGG's general ones. This genome's genes are matched to them by orthology.

Reactions:
  L-Tryptophan => L-Formylkynurenine. L-Tryptophan + Oxygen <=> L-Formylkynurenine (R00678, EC 1.13.11.11). Catalysed by tryptophan 2,3-dioxygenase: kynA (Q5A_015570).
  L-Formylkynurenine => L-Kynurenine. L-Formylkynurenine + H2O <=> Formate + L-Kynurenine (R01959, EC 3.5.1.9). Catalysed by arylformamidase: aes (Q5A_001530), Q5A_016075.
  L-Kynurenine => 3-Hydroxy-L-kynurenine. L-Kynurenine + Oxygen + NADPH + H+ <=> 3-Hydroxy-L-kynurenine + NADP+ + H2O (R01960, EC 1.14.13.9). Catalysed by kynurenine 3-monooxygenase: kmo (Q5A_021390).
  Serotonin => N-Acetylserotonin. Acetyl-CoA + Serotonin <=> CoA + N-Acetylserotonin (R02911, EC 2.3.1.87). Catalysed by aralkylamine N-acetyltransferase: Q5A_018555.
  3-Hydroxyanthranilate => Cinnavalininate. 2 3-Hydroxyanthranilate + 4 Oxygen <=> Cinnavalininate + 2 Superoxide + 2 Hydrogen peroxide + 2 H+ (R02670, EC 1.11.1.21, 1.11.1.6). Catalysed by catalase: katA (Q5A_017330); catalase-peroxidase: katG (Q5A_016730).
  Indolepyruvate => Indole-3-acetaldehyde. Indolepyruvate <=> Indole-3-acetaldehyde + CO2 (R01974, EC 4.1.1.74). Catalysed by indolepyruvate decarboxylase: ipdC_2 (Q5A_018035).
  Formylanthranilate => Anthranilate. Formylanthranilate + H2O <=> Formate + Anthranilate (R00988, EC 3.5.1.9). Catalysed by arylformamidase: aes, Q5A_016075.
  2-Oxoadipate => Glutaryl-CoA. 2-Oxoadipate + CoA + NAD+ <=> Glutaryl-CoA + CO2 + NADH + H+ (R01933, EC 1.2.1.-). Catalysed by dihydrolipoyl dehydrogenase: lpd_1 (Q5A_016700), lpd_2 (Q5A_024805), lpdA (Q5A_021220); 2-oxoglutarate dehydrogenase E2 component (dihydrolipoamide succinyltransferase): sucB (Q5A_006370).
  Crotonoyl-CoA => (S)-3-Hydroxybutanoyl-CoA. (S)-3-Hydroxybutanoyl-CoA <=> Crotonoyl-CoA + H2O (R03026, EC 4.2.1.17). Catalysed by enoyl-CoA hydratase: paaF_1 (Q5A_016005); 3-hydroxyacyl-CoA dehydrogenase / enoyl-CoA hydratase / 3-hydroxybutyryl-CoA epimerase: fadJ (Q5A_017820); 3-hydroxyacyl-CoA dehydrogenase / enoyl-CoA hydratase / 3-hydroxybutyryl-CoA epimerase / enoyl-CoA isomerase: fadB (Q5A_001190).
  (S)-3-Hydroxybutanoyl-CoA => Acetoacetyl-CoA. (S)-3-Hydroxybutanoyl-CoA + NAD+ <=> Acetoacetyl-CoA + NADH + H+ (R01975, EC 1.1.1.35). Catalysed by 3-hydroxyacyl-CoA dehydrogenase / enoyl-CoA hydratase / 3-hydroxybutyryl-CoA epimerase: fadJ; 3-hydroxyacyl-CoA dehydrogenase / enoyl-CoA hydratase / 3-hydroxybutyryl-CoA epimerase / enoyl-CoA isomerase: fadB.
  Acetoacetyl-CoA => Acetyl-CoA. 2 Acetyl-CoA <=> CoA + Acetoacetyl-CoA (R00238, EC 2.3.1.9). Catalysed by acetyl-CoA C-acetyltransferase: phbA (Q5A_021615).
  5-Hydroxy-N-formylkynurenine => 5-Hydroxykynurenine. 5-Hydroxy-N-formylkynurenine + H2O <=> 5-Hydroxykynurenine + Formate (R04911, EC 3.5.1.9). Catalysed by arylformamidase: aes, Q5A_016075.

Compounds on the reference map, across all species:
Acetyl-CoA; L-Tryptophan; Anthranilate; 2-Oxoadipate; L-Kynurenine; Indolepyruvate; Acetoacetyl-CoA; Tryptamine; Indole; Glutaryl-CoA; 3-Hydroxyanthranilate; Indole-3-acetaldehyde; 5-Hydroxy-L-tryptophan; Serotonin; Crotonoyl-CoA; Indole-3-acetate; Indole-3-ethanol; N-Acetylserotonin; 7,8-Dihydroxykynurenate; (S)-3-Hydroxybutanoyl-CoA; 7,8-Dihydro-7,8-dihydroxykynurenate; 4-(2-Aminophenyl)-2,4-dioxobutanoate; Melatonin; 4-Hydroxy-2-quinolinecarboxylic acid; 2-Aminophenol; 2-Aminophenoxazin-3-one; N-Acetylisatin; 2-Aminomuconate; N-Acetylindoxyl; Xanthurenic acid; (Indol-3-yl)acetamide; L-Formylkynurenine; 2,3-Dihydroxyindole; Indole-3-acetaldehyde oxime; 3-Indoleacetonitrile; 3-Hydroxy-L-kynurenine; (Indol-3-yl)glycolaldehyde; gamma-Oxalocrotonate; 2-Formylaminobenzaldehyde; Quinolinate; 2-Aminomuconate semialdehyde; 2-Amino-3-carboxymuconate semialdehyde; 5-Hydroxyindoleacetaldehyde; 5-Hydroxyindoleacetate; 3-Hydroxykynurenamine; 4,8-Dihydroxyquinoline; 5-Hydroxykynurenamine; 4,6-Dihydroxyquinoline; Cinnavalininate; 5-(3'-Carboxy-3'-oxopropenyl)-4,6-dihydroxypicolinate; Formyl-N-acetyl-5-methoxykynurenamine; 6-Hydroxymelatonin; 3-Methylindolepyruvate; 4-(2-Amino-3-hydroxyphenyl)-2,4-dioxobutanoate; 5-Hydroxyindolepyruvate; Formyl-5-hydroxykynurenamine; 5-Hydroxy-N-formylkynurenine; 5-Hydroxykynurenine; 4-(2-Amino-5-hydroxyphenyl)-2,4-dioxobutanoate; Formylanthranilate; 5-(2'-Formylethyl)-4,6-dihydroxypicolinate; 5-(2'-Carboxyethyl)-4,6-dihydroxypicolinate; 5-(3'-Carboxy-3'-oxopropyl)-4,6-dihydroxypicolinate; Indoxyl; 5-Methoxytryptamine; 5-Methoxyindoleacetate; 6-Hydroxykynurenate; 8-Methoxykynurenate; 3-Methoxyanthranilate; 5-Hydroxyindoleacetylglycine; 3-Methyldioxyindole; 2-Formaminobenzoylacetate; Glucobrassicin; N-Methylserotonin; N-Methyltryptamine; Skatole; Picolinic acid; Indolylmethylthiohydroximate; Indolylmethyl-desulfoglucosinolate; S-(Indolylmethylthiohydroximoyl)-L-cysteine; N-Hydroxyl-tryptamine; (R)-(Indol-3-yl)lactate; 2-Oxoindole-3-acetate

This pathway is Tryptophan metabolism - Serratia inhibens.
KEGG pathway sply00380
Class: Metabolism > Amino acid metabolism

Related pathways:
  Glycolysis / Gluconeogenesis; Benzoate degradation; Phenylalanine, tyrosine and tryptophan biosynthesis; Aminobenzoate degradation; Nicotinate and nicotinamide metabolism
